Protein biosynthesis > aminoacyl-tRNA synthetase activities > histidine-tRNA ligase
Lactuca sativa, MapMan bin assignment (PLAZA 5.0)

Identifier: 17.2.10
Parent bin: Protein biosynthesis > aminoacyl-tRNA synthetase activities

Genes assigned to this bin (6):
- Lsat_1_v5_gn_2_108061
- Lsat_1_v5_gn_3_107861
- Lsat_1_v5_gn_8_62500
- Lsat_1_v5_gn_7_60281
- Lsat_1_v5_gn_2_123940
- Lsat_1_v5_gn_1_27560
